Butanoate metabolism - Thiopseudomonas alkaliphila
KEGG pathway pbb00650
Organism: Thiopseudomonas alkaliphila (Prokaryotes > Bacteria > other Gammaproteobacteria > Thiopseudomonas)
Projected from a reference pathway through KEGG orthologs, so not all of it need apply to this organism.
Class: Metabolism > Carbohydrate metabolism

Ketone body biosynthesis, acetyl-CoA => acetoacetate/3-hydroxybutyrate/acetone (module M00088, partly present)
Step 1: Acetyl-CoA <=> Acetoacetyl-CoA. 2 Acetyl-CoA <=> CoA + Acetoacetyl-CoA (R00238, EC 2.3.1.9). Catalysed by acetyl-CoA C-acetyltransferase: AKN87_05525, AKN87_05870, AKN87_10570.
Step 2: Acetoacetyl-CoA + Acetyl-CoA => (S)-3-Hydroxy-3-methylglutaryl-CoA. Reaction R01978. No gene is listed for this step.
Step 3: (S)-3-Hydroxy-3-methylglutaryl-CoA => Acetoacetate + Acetyl-CoA. (S)-3-Hydroxy-3-methylglutaryl-CoA <=> Acetyl-CoA + Acetoacetate (R01360, EC 4.1.3.4). Catalysed by hydroxymethylglutaryl-CoA lyase: AKN87_04670.
Step 4: Acetoacetate <=> (R)-3-Hydroxybutanoate. (R)-3-Hydroxybutanoate + NAD+ <=> Acetoacetate + NADH + H+ (R01361, EC 1.1.1.30). Catalysed by 3-hydroxybutyrate dehydrogenase: AKN87_09655.
Step 5: From the product of step 3: Acetoacetate => Acetone. Reaction R01366. No gene is listed for this step.

Further reactions
  Succinate semialdehyde => Succinate. Succinate semialdehyde + NAD+ + H2O <=> Succinate + NADH + H+ (R00713, EC 1.2.1.16). Catalysed by succinate-semialdehyde dehydrogenase / glutarate-semialdehyde dehydrogenase: gabD (AKN87_09760).
  Succinate semialdehyde => Succinate. Succinate semialdehyde + NADP+ + H2O <=> Succinate + NADPH + H+ (R00714, EC 1.2.1.16, 1.2.1.79). Catalysed by succinate-semialdehyde dehydrogenase / glutarate-semialdehyde dehydrogenase: gabD.
  Acetoacetate <=> Acetoacetyl-CoA. Succinyl-CoA + Acetoacetate <=> Succinate + Acetoacetyl-CoA (R00410, EC 2.8.3.5). Catalysed by 3-oxoacid CoA-transferase subunit A: AKN87_04675; 3-oxoacid CoA-transferase subunit B: AKN87_04680.
  Succinate <=> Fumarate. Quinone + Succinate <=> Hydroquinone + Fumarate (R02164, EC 1.3.5.1). Catalysed by succinate dehydrogenase flavoprotein subunit: sdhA (AKN87_04740); succinate dehydrogenase iron-sulfur subunit: sdhB (AKN87_04735); succinate dehydrogenase cytochrome b subunit: AKN87_04750; succinate dehydrogenase membrane anchor subunit: AKN87_04745.
  Pyruvate => (S)-2-Acetolactate. (S)-2-Acetolactate + CO2 <=> 2 Pyruvate (R00226, EC 2.2.1.6). Catalysed by acetolactate synthase I/II/III large subunit: AKN87_11950; acetolactate synthase I/III small subunit: ilvH (AKN87_11955).
  Crotonoyl-CoA <=> (S)-3-Hydroxybutanoyl-CoA. (S)-3-Hydroxybutanoyl-CoA <=> Crotonoyl-CoA + H2O (R03026, EC 4.2.1.17). Catalysed by 3-hydroxyacyl-CoA dehydrogenase / enoyl-CoA hydratase / 3-hydroxybutyryl-CoA epimerase / enoyl-CoA isomerase: fadB (AKN87_05095).
  (S)-3-Hydroxybutanoyl-CoA <=> Acetoacetyl-CoA. (S)-3-Hydroxybutanoyl-CoA + NAD+ <=> Acetoacetyl-CoA + NADH + H+ (R01975, EC 1.1.1.35). Catalysed by 3-hydroxyacyl-CoA dehydrogenase / enoyl-CoA hydratase / 3-hydroxybutyryl-CoA epimerase / enoyl-CoA isomerase: fadB.
  (S)-3-Hydroxybutanoyl-CoA <=> (R)-3-Hydroxybutanoyl-CoA (R03276, EC 5.1.2.3). Catalysed by 3-hydroxyacyl-CoA dehydrogenase / enoyl-CoA hydratase / 3-hydroxybutyryl-CoA epimerase / enoyl-CoA isomerase: fadB.
  (R)-3-Hydroxybutanoyl-CoA <=> Acetoacetyl-CoA. (R)-3-Hydroxybutanoyl-CoA + NADP+ <=> Acetoacetyl-CoA + NADPH + H+ (R01977, EC 1.1.1.36). Catalysed by acetoacetyl-CoA reductase: AKN87_09660.
  (R)-3-Hydroxybutanoyl-CoA <=> Crotonoyl-CoA. (R)-3-Hydroxybutanoyl-CoA <=> Crotonoyl-CoA + H2O (R03027, EC 4.2.1.55). Catalysed by 3-hydroxybutyryl-CoA dehydratase: AKN87_01285.
  (R)-3-Hydroxybutanoyl-CoA <=> Poly-beta-hydroxybutyrate. n (R)-3-Hydroxybutanoyl-CoA <=> Poly-beta-hydroxybutyrate + n CoA (R04254, EC 2.3.1.304). Catalysed by poly[(R)-3-hydroxyalkanoate] polymerase subunit PhaC: AKN87_01390.
  Glutaconyl-1-CoA => Crotonoyl-CoA. Glutaconyl-1-CoA <=> Crotonoyl-CoA + CO2 (R03028, EC 1.3.8.6, 7.2.4.5). Catalysed by carboxybiotin decarboxylase: AKN87_04275.
  Succinyl-CoA <=> Succinate. Succinyl-CoA + Acetate <=> Acetyl-CoA + Succinate (R10343, EC 2.8.3.18). Catalysed by succinyl-CoA:acetate CoA-transferase: AKN87_07040.
